# Vancomycin resistance - Methanocaldococcus bathoardescens
KEGG pathway mjh01502
Organism: Methanocaldococcus bathoardescens (Prokaryotes > Archaea > Methanobacteriota > Methanocaldococcus)
Derived from the reference map by orthology, which does not show that the pathway is active here.
Class: Human Diseases > Drug resistance: antimicrobial

Genes:
JH146_0470: glycosyl transferase family protein [K02563; EC 2.4.1.227]
